ABC transporters - Methylobacterium organophilum
KEGG pathway mog02010
Organism: Methylobacterium organophilum (Prokaryotes > Bacteria > Alphaproteobacteria > Methylobacterium)
Projected from a reference pathway through KEGG orthologs, so not all of it need apply to this organism.
Class: Environmental Information Processing > Membrane transport

The ATP-binding cassette (ABC) transporters form one of the largest known protein families, and are widespread in bacteria, archaea, and eukaryotes. They couple ATP hydrolysis to active transport of a wide variety of substrates such as ions, sugars, lipids, sterols, peptides, proteins, and drugs. The structure of a prokaryotic ABC transporter usually consists of three components; typically two integral membrane proteins each having six transmembrane segments, two peripheral proteins that bind and hydrolyze ATP, and a periplasmic (or lipoprotein) substrate-binding protein. Many of the genes for the three components form operons as in fact observed in many bacterial and archaeal genomes. On the other hand, in a typical eukaryotic ABC transporter, the membrane spanning protein and the ATP-binding protein are fused, forming a multi-domain protein with the membrane-spanning domain (MSD) and the nucleotide-binding domain (NBD).

Interactions and regulation (reference wiring, genes placed by orthology)
- Sulfate/Thiosulfate is linked to the complex of MMB17_10185 [cysA] + cysW + cysT (relation type not given).
- Orthophosphate is linked to the complex of pstB + pstA + pstC + pstS (relation type not given).
- Nitrate/Nitrite/Cyanate is linked to the complex of MMB17_03345 [nrtC] + ntrB + MMB17_03355 [nrtA] (relation type not given).
- Orthophosphoric monoester is linked to the complex of phnC/MMB17_07720 [phnC] + phnE/MMB17_07725 [phnE] + phnD/MMB17_07715 [phnD] (relation type not given).
- Capsular polysaccharide is linked to the complex of MMB17_23550 [kpsM] + MMB17_00305 [kpsT] + MMB17_00240 [kpsE]/MMB17_00300 [kpsE] (relation type not given).
- Alkanesulfonate is linked to the complex of MMB17_03720 [ssuB] group (MMB17_03720 [ssuB], MMB17_05260 [ssuB], MMB17_10090 [ssuB], MMB17_12640 [ssuB], MMB17_18275 [ssuB]) + MMB17_03715 [ssuC] group (MMB17_03715 [ssuC], MMB17_05255 [ssuC], MMB17_10085 [ssuC], MMB17_12630 [ssuC], MMB17_18280 [ssuC]) + MMB17_03070 [ssuA] group (MMB17_03070 [ssuA], MMB17_03085 [ssuA], MMB17_03710 [ssuA], MMB17_05250 [ssuA], MMB17_10075 [ssuA], MMB17_10080 [ssuA], MMB17_12625 [ssuA], MMB17_18265 [ssuA], MMB17_18285 [ssuA], MMB17_21185 [ssuA]) (relation type not given).
- L-Glutamate/L-Aspartate is linked to the complex of MMB17_22825 [gltL] + MMB17_22835 [gltJ] + MMB17_22830 [gltK] + MMB17_22840 [gltI] (relation type not given).
- Molybdate is linked to the complex of modC + modB + modA (relation type not given).
- Lipoprotein is linked to the complex of MMB17_13200 [lolD] + MMB17_13195 [lolC_E_F] (relation type not given).
- Putrescine is linked to the complex of MMB17_22455 [potI] + MMB17_22465 [potG] + MMB17_12080 [potF] + MMB17_22460 [potH] (relation type not given).
- Lipopolysaccharide is linked to the complex of lptB + lptG + lptF (relation type not given).
- Heme is linked to the complex of ccmA + ccmB + MMB17_16445 [ccmC] (relation type not given).
- Betaine/Choline/L-Proline is linked to the complex of MMB17_03785 [opuA] + MMB17_20345 [opuBD]/MMB17_20350 [opuBD] + MMB17_20340 [opuC] (relation type not given).
- L-Valine/L-Leucine/L-Isoleucine is linked to the complex of MMB17_10015 [livF] group (MMB17_10015 [livF], MMB17_10050 [livF], MMB17_16670 [livF], MMB17_22860 [livF]) + MMB17_10035 [livG] group (MMB17_10035 [livG], MMB17_10070 [livG], MMB17_14960 [livG], MMB17_16675 [livG], MMB17_22865 [livG]) + livM group (livM, MMB17_10025 [livM], MMB17_10060 [livM], MMB17_16660 [livM]) + MMB17_10030 [livH] group (MMB17_10030 [livH], MMB17_10065 [livH], MMB17_16665 [livH], MMB17_22875 [livH]) + MMB17_10020 [livK] group (MMB17_10020 [livK], MMB17_10055 [livK], MMB17_13245 [livK], MMB17_16695 [livK], MMB17_22850 [livK], MMB17_24515 [livK]) (relation type not given).
- Urea is linked to the complex of urtE/MMB17_14965 [urtE] + urtD + urtC/MMB17_14975 [urtC] + urtB/MMB17_14970 [urtB] + urtA/MMB17_14955 [urtA] (relation type not given).
- Oligopeptide is linked to the complex of MMB17_20235 [oppC] + MMB17_20230 [oppB] + MMB17_20225 [oppA] (relation type not given).
- Phospholipid is linked to the complex of MMB17_22690 [mlaF] + MMB17_22685 [mlaE] + MMB17_13635 [mlaC] + MMB17_22695 [mlaD] (relation type not given).
- Adenosine/Inosine/Uridine is linked to the complex of MMB17_02205 [bmpA] group (MMB17_02205 [bmpA], MMB17_04690 [bmpA], MMB17_11520 [bmpA], MMB17_11750 [bmpA], MMB17_21650 [bmpA]) + MMB17_02185 [nupC] group (MMB17_02185 [nupC], MMB17_04705 [nupC], MMB17_11510 [nupC], MMB17_11765 [nupC]) + MMB17_02195 [nupA] group (MMB17_02195 [nupA], MMB17_04695 [nupA], MMB17_11495 [nupA], MMB17_11755 [nupA]) + MMB17_02190 [nupB] group (MMB17_02190 [nupB], MMB17_04700 [nupB], MMB17_11515 [nupB], MMB17_11760 [nupB]) (relation type not given).
- AI-2/D-Ribose/D-Xylose is linked to MMB17_03045 [rbsC] (relation type not given).
- Biotin is linked to MMB17_23795 [ecfT] (relation type not given).

Genes
- MMB17_10170: sulfate ABC transporter substrate-binding protein [K23163]
- cysT (MMB17_10175): sulfate ABC transporter permease subunit CysT [K02046]
- cysW (MMB17_10180): sulfate ABC transporter permease subunit CysW [K02047]
- MMB17_10185: sulfate/molybdate ABC transporter ATP-binding protein [K02045; EC 7.3.2.3]
- MMB17_03355: ABC transporter substrate-binding protein [K15576]
- ntrB (MMB17_03350): nitrate ABC transporter permease [K15577]
- MMB17_03345: ABC transporter ATP-binding protein [K15578; EC 7.3.2.4]
- MMB17_03070: aliphatic sulfonate ABC transporter substrate-binding protein [K15553]
- MMB17_03085: ABC transporter substrate-binding protein [K15553]
- MMB17_03710: ABC transporter substrate-binding protein [K15553]
- MMB17_05250: ABC transporter substrate-binding protein [K15553]
- MMB17_10075: aliphatic sulfonate ABC transporter substrate-binding protein [K15553]
- MMB17_10080: ABC transporter substrate-binding protein [K15553]
- MMB17_12625: aliphatic sulfonate ABC transporter substrate-binding protein [K15553]
- MMB17_18265: sulfonate ABC transporter substrate-binding protein [K15553]
- MMB17_18285: aliphatic sulfonate ABC transporter substrate-binding protein [K15553]
- MMB17_21185: ABC transporter substrate-binding protein [K15553]
- MMB17_03715: ABC transporter permease [K15554]
- MMB17_05255: ABC transporter permease [K15554]
- MMB17_10085: ABC transporter permease subunit [K15554]
- MMB17_12630: ABC transporter permease [K15554]
- MMB17_18280: ABC transporter permease subunit [K15554]
- MMB17_03720: ABC transporter ATP-binding protein [K15555; EC 7.6.2.14]
- MMB17_05260: ABC transporter ATP-binding protein [K15555; EC 7.6.2.14]
- MMB17_10090: ABC transporter ATP-binding protein [K15555; EC 7.6.2.14]
- MMB17_12640: ABC transporter ATP-binding protein [K15555; EC 7.6.2.14]
- MMB17_18275: ATP-binding cassette domain-containing protein [K15555; EC 7.6.2.14]
- modA (MMB17_13985): molybdate ABC transporter substrate-binding protein [K02020]
- modB (MMB17_13980): molybdate ABC transporter permease subunit [K02018]
- modC (MMB17_13970): molybdenum ABC transporter ATP-binding protein [K02017; EC 7.3.2.5]
- MMB17_12080: polyamine ABC transporter substrate-binding protein [K11073]
- MMB17_22455: ABC transporter permease subunit [K11074]
- MMB17_22460: ABC transporter permease subunit [K11075]
- MMB17_22465: ABC transporter ATP-binding protein [K11076; EC 7.6.2.16]
- MMB17_20340: ABC transporter substrate-binding protein [K05845]
- MMB17_20345: ABC transporter permease subunit [K05846]
- MMB17_20350: ABC transporter permease subunit [K05846]
- MMB17_03785: ABC transporter ATP-binding protein [K05847; EC 7.6.2.9]
- MMB17_13635: ABC transporter substrate-binding protein [K07323]
- MMB17_22695: MCE family protein [K02067]
- MMB17_22685: MlaE family lipid ABC transporter permease subunit [K02066]
- MMB17_22690: ABC transporter ATP-binding protein [K02065]
- MMB17_02205: BMP family protein [K07335]
- MMB17_04690: BMP family ABC transporter substrate-binding protein [K07335]
- MMB17_11520: BMP family ABC transporter substrate-binding protein [K07335]
- MMB17_11750: BMP family ABC transporter substrate-binding protein [K07335]
- MMB17_21650: BMP family ABC transporter substrate-binding protein [K07335]
- MMB17_02190: ABC transporter permease [K23535]
- MMB17_04700: ABC transporter permease [K23535]
- MMB17_11515: ABC transporter permease [K23535]
- MMB17_11760: ABC transporter permease [K23535]
- MMB17_02185: ABC transporter permease [K23536]
- MMB17_04705: ABC transporter permease [K23536]
- MMB17_11510: ABC transporter permease [K23536]
- MMB17_11765: ABC transporter permease [K23536]
- MMB17_02195: ABC transporter ATP-binding protein [K23537]
- MMB17_04695: ABC transporter ATP-binding protein [K23537]
- MMB17_11495: ABC transporter ATP-binding protein [K23537]
- MMB17_11755: ABC transporter ATP-binding protein [K23537]
- MMB17_03045: ABC transporter permease [K10440]
- pstS (MMB17_11060): phosphate ABC transporter substrate-binding protein PstS [K02040]
- pstC (MMB17_11065): phosphate ABC transporter permease subunit PstC [K02037]
- pstA (MMB17_11070): phosphate ABC transporter permease PstA [K02038]
- pstB (MMB17_11075): phosphate ABC transporter ATP-binding protein PstB [K02036; EC 7.3.2.1]
- MMB17_07715: putative selenate ABC transporter substrate-binding protein [K02044]
- phnD (MMB17_14410): phosphate/phosphite/phosphonate ABC transporter substrate-binding protein [K02044]
- MMB17_07725: ABC transporter permease [K02042]
- phnE (MMB17_14415): phosphonate ABC transporter, permease protein PhnE [K02042]
- MMB17_07720: ATP-binding cassette domain-containing protein [K02041; EC 7.3.2.2]
- phnC (MMB17_14405): phosphonate ABC transporter ATP-binding protein [K02041; EC 7.3.2.2]
- MMB17_22840: amino acid ABC transporter substrate-binding protein [K10001]
- MMB17_22830: ABC transporter permease subunit [K10002]
- MMB17_22835: amino acid ABC transporter permease [K10003]
- MMB17_22825: amino acid ABC transporter ATP-binding protein [K10004; EC 7.4.2.1]
- MMB17_10020: ABC transporter substrate-binding protein [K01999]
- MMB17_10055: ABC transporter substrate-binding protein [K01999]
- MMB17_13245: branched-chain amino acid ABC transporter substrate-binding protein [K01999]
- MMB17_16695: ABC transporter substrate-binding protein [K01999]
- MMB17_22850: branched-chain amino acid ABC transporter substrate-binding protein [K01999]
- MMB17_24515: branched-chain amino acid ABC transporter substrate-binding protein [K01999]
- MMB17_10030: branched-chain amino acid ABC transporter permease [K01997]
- MMB17_10065: branched-chain amino acid ABC transporter permease [K01997]
- MMB17_16665: branched-chain amino acid ABC transporter permease [K01997]
- MMB17_22875: branched-chain amino acid ABC transporter permease LivH [K01997]
- MMB17_10025: branched-chain amino acid ABC transporter permease [K01998]
- MMB17_10060: branched-chain amino acid ABC transporter permease [K01998]
- MMB17_16660: branched-chain amino acid ABC transporter permease [K01998]
- livM (MMB17_22870): high-affinity branched-chain amino acid ABC transporter permease LivM [K01998]
- MMB17_10035: ABC transporter ATP-binding protein [K01995]
- MMB17_10070: ABC transporter ATP-binding protein [K01995]
- MMB17_14960: ABC transporter ATP-binding protein [K01995]
- MMB17_16675: ABC transporter ATP-binding protein [K01995]
- MMB17_22865: ABC transporter ATP-binding protein [K01995]
- MMB17_10015: ABC transporter ATP-binding protein [K01996]
- MMB17_10050: ABC transporter ATP-binding protein [K01996]
- MMB17_16670: ABC transporter ATP-binding protein [K01996]
- MMB17_22860: ABC transporter ATP-binding protein [K01996]
- urtA (MMB17_11275): urea ABC transporter substrate-binding protein [K11959]
- MMB17_14955: substrate-binding protein [K11959]
- urtA (MMB17_17520): urea ABC transporter substrate-binding protein [K11959]
- urtB (MMB17_11270): urea ABC transporter permease subunit UrtB [K11960]
- MMB17_14970: branched-chain amino acid ABC transporter permease [K11960]
- urtB (MMB17_17515): urea ABC transporter permease subunit UrtB [K11960]
- urtC (MMB17_11265): urea ABC transporter permease subunit UrtC [K11961]
- MMB17_14975: branched-chain amino acid ABC transporter permease [K11961]
- urtC (MMB17_17510): urea ABC transporter permease subunit UrtC [K11961]
- urtD (MMB17_11260): urea ABC transporter ATP-binding protein UrtD [K11962]
- urtD (MMB17_17505): urea ABC transporter ATP-binding protein UrtD [K11962]
- urtE (MMB17_11255): urea ABC transporter ATP-binding subunit UrtE [K11963]
- MMB17_14965: ABC transporter ATP-binding protein [K11963]
- urtE (MMB17_17500): urea ABC transporter ATP-binding subunit UrtE [K11963]
- MMB17_20225: peptide ABC transporter substrate-binding protein [K15580]
- MMB17_20230: ABC transporter permease subunit [K15581]
- MMB17_20235: ABC transporter permease [K15582]
- MMB17_12590: extracellular solute-binding protein [K13893]
- MMB17_12595: extracellular solute-binding protein [K13893]
- MMB17_12585: microcin C ABC transporter permease YejB [K13894]
- MMB17_23220: ABC transporter permease [K13895]
- MMB17_17775: ABC transporter ATP-binding protein [K13896]
- MMB17_23795: energy-coupling factor transporter transmembrane protein EcfT [K16785]
- MMB17_00240: capsule biosynthesis protein [K10107]
- MMB17_00300: capsule biosynthesis protein [K10107]
- MMB17_23550: ABC transporter [K09688]
- MMB17_00305: ABC transporter ATP-binding protein [K09689; EC 7.6.2.12]
- MMB17_13195: lipoprotein-releasing ABC transporter permease subunit [K09808]
- MMB17_13200: ABC transporter ATP-binding protein [K09810; EC 7.6.2.-]
- ccmD (MMB17_16440): heme exporter protein CcmD [K02196]
- MMB17_16445: heme ABC transporter permease [K02195]
- ccmB (MMB17_16460): heme exporter protein CcmB [K02194]
- ccmA (MMB17_16455): heme ABC exporter ATP-binding protein CcmA [K02193; EC 7.6.2.5]
- lptF (MMB17_02740): LPS export ABC transporter permease LptF [K07091]
- lptG (MMB17_02745): LPS export ABC transporter permease LptG [K11720]
- lptB (MMB17_06585): LPS export ABC transporter ATP-binding protein [K06861; EC 7.5.2.5]
- MMB17_06340: ABC transporter permease [K09811]
- ftsE (MMB17_06335): cell division ATP-binding protein FtsE [K09812]
- MMB17_00555: ABC transporter ATP-binding protein/permease [K11085; EC 7.5.2.6]
- MMB17_10200: peptidase domain-containing ABC transporter [K13409]
- MMB17_09060: ABC transporter ATP-binding protein/permease [K24821]
- MMB17_05910: ABC transporter ATP-binding protein/permease [K18893]
- MMB17_02160: ATP-binding cassette domain-containing protein [K12541]
- MMB17_00125: type I secretion system permease/ATPase [K12536]
- MMB17_09250: type I secretion system permease/ATPase [K12536]
- MMB17_15675: ATP-binding cassette domain-containing protein [K16012]
- MMB17_15670: ATP-binding cassette domain-containing protein [K16013]
- MMB17_07675: ABC transporter ATP-binding protein/permease [K02471]
